MapMan bin: Cellular respiration > oxidative phosphorylation > ATP synthase complex > assembly > chaperone (ATP12)
Species: Lolium perenne
Database: MapMan bin assignment (PLAZA 5.0)
Identifier: 2.4.6.3.3
Parent bin: Cellular respiration > oxidative phosphorylation > ATP synthase complex > assembly

Genes assigned to this bin (1):
- V3.Lp_chr2_0G3630
